Phylloquinone biosynthesis in Synechococcus elongatus PCC 7942 = FACHB-805

Class: Cofactor biosynthesis. Proteins placed by automatic annotation (unreviewed entries).

Member: 1,4-dihydroxy-2-naphthoyl-CoA synthase (EC 4.1.3.36). Genes: menB (Synpcc7942_0597, Q31QP0)
  2-succinylbenzoyl-CoA + H(+) = 1,4-dihydroxy-2-naphthoyl-CoA + H2O [RHEA:26562]
Member: 2-carboxy-1,4-naphthoquinone phytyltransferase (EC 2.5.1.130). Genes: menA (Synpcc7942_1366, Q31NH3)
  2-carboxy-1,4-naphthoquinone + phytyl diphosphate + H(+) = demethylphylloquinone + CO2 + diphosphate [RHEA:47740]
